Glutathione biosynthesis in Gilliamella apicola

Class: Sulfur metabolism. Proteins placed by automatic annotation (unreviewed entries).

Sub-pathway: glutathione from L-cysteine and L-glutamate
Step 1 of 2: glutamate--cysteine ligase (EC 6.3.2.2). Genes: gshA (DKK70_08045, A0A2V4E7A6)
  L-cysteine + L-glutamate + ATP = gamma-L-glutamyl-L-cysteine + ADP + phosphate + H(+) [RHEA:13285]
Step 2 of 2: glutathione synthase (EC 6.3.2.3). Genes: gshB (DKK70_06590, A0A2V4EGZ5)
  gamma-L-glutamyl-L-cysteine + glycine + ATP = glutathione + ADP + phosphate + H(+) [RHEA:13557]
